One subsystem of Gut microbiome atlas model msp_1250, a genome-scale metabolic model of Drancourtella sp. An12 & An57 (metagenomic species pangenome msp_1250): 11 reactions.
The model file names no subsystems; reactions are grouped by the subsystem or pathway that their identifiers have in BiGG, VMH, KEGG or MetaCyc, so a group may be only a fragment of its pathway.

- NADH + NH3 + 2-Oxoglutarate + H+ -> H2O + NAD + L-Glutamate in the cytosol. L-Glutamate:NAD+ oxidoreductase (deaminating) (EC 1.4.1.2, 1.4.1.3, 1.4.1.4), no gene assigned.
- ATP + NH3 + L-Glutamate -> ADP + Phosphate + L-Glutamine + H+ in the cytosol. L-Glutamate:ammonia ligase (ADP-forming) (EC 6.3.1.2), no gene assigned.
- NADPH + 2-Oxoglutarate + L-Glutamine + H+ -> NADP + 2 L-Glutamate in the cytosol. L-Glutamate:NADP+ oxidoreductase (transaminating) (EC 1.4.1.13), no gene assigned.
- H2O + L-Glutamine -> NH3 + L-Glutamate in the cytosol. L-Glutamine amidohydrolase (EC 3.5.1.2, 3.5.1.38, 6.3.5.5), no gene assigned.
- H2O + ATP + L-Aspartate + L-Glutamine -> PPi + AMP + L-Glutamate + L-Asparagine in the cytosol. L-aspartate:L-glutamine amido-ligase (AMP-forming) (EC 6.3.5.4), no gene assigned.
- H2O + L-Asparagine -> NH3 + L-Aspartate in the cytosol. L-Asparagine amidohydrolase (EC 3.5.1.1, 3.5.1.38), no gene assigned.
- H2O + O2 + L-Aspartate -> NH3 + H2O2 + Oxaloacetate in the cytosol. L-Aspartic acid:oxygen oxidoreductase (deaminating) (EC 1.4.3.2, 1.4.3.16), no gene assigned.
- L-Glutamine + D-fructose-6-phosphate -> L-Glutamate + D-Glucosamine phosphate in the cytosol. L-Glutamine:D-fructose-6-phosphate aminotransferase (hexose (EC 2.6.1.16), no gene assigned.
- NADPH + NH3 + 2-Oxoglutarate + H+ -> H2O + NADP + L-Glutamate in the cytosol. L-Glutamate:NADP+ oxidoreductase (deaminating) (EC 1.4.1.3, 1.4.1.4), no gene assigned.
- NADH + NH3 + Pyruvate + H+ -> H2O + NAD + L-Alanine in the cytosol. L-Alanine:NAD+ oxidoreductase (deaminating) (EC 1.4.1.1), no gene assigned.
- L-Argininosuccinate -> L-Arginine + Fumarate in the cytosol. N-(L-Argininosuccinate) arginie-lyase (EC 4.3.2.1), no gene assigned.

Subsystem: Alanine, aspartate and glutamate metabolism